Tricarboxylic acid cycle in Ignatzschineria indica

Class: Carbohydrate metabolism. Proteins placed by automatic annotation (unreviewed entries).

Sub-pathway: fumarate from succinate (eukaryal route)
Step 1 of 1: succinate dehydrogenase (EC 1.3.5.1). Genes: DC082_01020 (A0A2U2ALS3), DC082_01690 (A0A2U2AM33)
  a quinone + succinate = fumarate + a quinol [RHEA:40523]

Sub-pathway: (S)-malate from fumarate
Step 1 of 1: fumarate hydratase (EC 4.2.1.2). Genes: fumC (DC082_01790, A0A2U2AMB0)
  (S)-malate = fumarate + H2O [RHEA:12460]

Sub-pathway: oxaloacetate from (S)-malate (quinone route)
Step 1 of 1: malate dehydrogenase (quinone) (EC 1.1.5.4). Genes: mqo (DC082_05460, A0A2U2AP34)
  (S)-malate + a quinone = a quinol + oxaloacetate [RHEA:46012]

Sub-pathway: isocitrate from oxaloacetate
Step 1 of 2: citrate synthase (unknown stereospecificity) (EC 2.3.3.16); citrate (Si)-synthase (EC 2.3.3.1). Genes: gltA (DC082_10235, A0A2U2AI86)
  oxaloacetate + acetyl-CoA + H2O = citrate + CoA + H(+) [RHEA:16845]
Step 1 of 2: citrate synthase (unknown stereospecificity) (EC 2.3.3.16); citrate (Si)-synthase (EC 2.3.3.1); 2-methylcitrate synthase (EC 2.3.3.5). Genes: DC082_10130 (A0A2U2AI66)
  oxaloacetate + acetyl-CoA + H2O = citrate + CoA + H(+) [RHEA:16845]
  propanoyl-CoA + oxaloacetate + H2O = (2S,3S)-2-methylcitrate + CoA + H(+) [RHEA:23780]
Step 2 of 2: aconitate hydratase (EC 4.2.1.3). Genes: acnA (DC082_01375, A0A2U2ALY6)
  citrate = D-threo-isocitrate [RHEA:10336]

Not placed at a step:
Other members. Genes: sdhD (DC082_01695, A0A2U2AM45)
